A KEGG organism pathway
Organism: Halomonas sp. R57-5 (Prokaryotes > Bacteria > other Gammaproteobacteria > Halomonas)
The steps and any description are KEGG's general ones. This genome's genes are matched to them by orthology.

## Reactions
  D-Glucose 1-phosphate => dTDP-glucose. dTTP + D-Glucose 1-phosphate <=> Diphosphate + dTDP-glucose (R02328, EC 2.7.7.24). Catalysed by glucose-1-phosphate thymidylyltransferase: HALO3205.
  dTDP-glucose => dTDP-4-oxo-6-deoxy-D-glucose. dTDP-glucose <=> dTDP-4-oxo-6-deoxy-D-glucose + H2O (R06513, EC 4.2.1.46). Catalysed by dTDP-glucose 4,6-dehydratase: HALO3208.

Name of this pathway: Acarbose and validamycin biosynthesis - Halomonas sp. R57-5
KEGG pathway ham00525
Class: Metabolism > Biosynthesis of other secondary metabolites
